Citrate cycle (TCA cycle) - Beutenbergia cavernae
KEGG pathway bcv00020
Organism: Beutenbergia cavernae (Prokaryotes > Bacteria > Actinomycetota > Beutenbergia)
Derived from the reference map by orthology, which does not show that the pathway is active here.
Class: Metabolism > Carbohydrate metabolism

The citrate cycle (TCA cycle, Krebs cycle) is an important aerobic pathway for the final steps of the oxidation of carbohydrates and fatty acids. The cycle starts with acetyl-CoA, the activated form of acetate, derived from glycolysis and pyruvate oxidation for carbohydrates and from beta oxidation of fatty acids. The two-carbon acetyl group in acetyl-CoA is transferred to the four-carbon compound of oxaloacetate to form the six-carbon compound of citrate. In a series of reactions two carbons in citrate are oxidized to CO2 and the reaction pathway supplies NADH for use in the oxidative phosphorylation and other metabolic processes. The pathway also supplies important precursor metabolites including 2-oxoglutarate. At the end of the cycle the remaining four-carbon part is transformed back to oxaloacetate. According to the genome sequence data, many organisms seem to lack genes for the full cycle, but contain genes for specific segments.

Citrate cycle (TCA cycle, Krebs cycle) (module M00009, complete in this genome):
1. Acetyl-CoA + Oxaloacetate <=> Citrate. Citrate + CoA <=> Acetyl-CoA + H2O + Oxaloacetate (R00351, EC 2.3.3.1). Catalysed by citrate synthase: Bcav_1130, Bcav_0881, Bcav_3747, Bcav_3748.
2. Citrate <=> Isocitrate. Citrate <=> cis-Aconitate + H2O (R01325, EC 4.2.1.3). Catalysed by aconitate hydratase: Bcav_1946. Then: Isocitrate <=> cis-Aconitate + H2O (R01900, EC 4.2.1.3). Catalysed by aconitate hydratase: Bcav_1946. Alternatively: Citrate <=> Isocitrate (R01324, EC 4.2.1.3). Catalysed by aconitate hydratase: Bcav_1946.
3. Isocitrate => 2-Oxoglutarate. Isocitrate + NADP+ <=> Oxalosuccinate + NADPH + H+ (R01899, EC 1.1.1.42). Catalysed by isocitrate dehydrogenase: Bcav_3007. Then: Oxalosuccinate <=> 2-Oxoglutarate + CO2 (R00268, EC 1.1.1.42). Catalysed by isocitrate dehydrogenase: Bcav_3007. Alternatively: Isocitrate + NADP+ <=> 2-Oxoglutarate + CO2 + NADPH + H+ (R00267, EC 1.1.1.42). Catalysed by isocitrate dehydrogenase: Bcav_3007.
4. 2-Oxoglutarate + Enzyme N6-(lipoyl)lysine => [Dihydrolipoyllysine-residue succinyltransferase] S-succinyldihydrolipoyllysine. 2-Oxoglutarate + Thiamin diphosphate <=> 3-Carboxy-1-hydroxypropyl-ThPP + CO2 (R00621, EC 1.2.4.2). Catalysed by multifunctional 2-oxoglutarate metabolism enzyme: Bcav_1274. Then: 3-Carboxy-1-hydroxypropyl-ThPP + Enzyme N6-(lipoyl)lysine <=> [Dihydrolipoyllysine-residue succinyltransferase] S-succinyldihydrolipoyllysine + Thiamin diphosphate (R03316, EC 1.2.4.2). Catalysed by multifunctional 2-oxoglutarate metabolism enzyme: Bcav_1274. Alternatively: 2-Oxoglutarate + Enzyme N6-(lipoyl)lysine <=> [Dihydrolipoyllysine-residue succinyltransferase] S-succinyldihydrolipoyllysine + CO2 (R01700, EC 1.2.4.2). Catalysed by multifunctional 2-oxoglutarate metabolism enzyme: Bcav_1274.
5. [Dihydrolipoyllysine-residue succinyltransferase] S-succinyldihydrolipoyllysine <=> Succinyl-CoA + Enzyme N6-(dihydrolipoyl)lysine. Succinyl-CoA + Enzyme N6-(dihydrolipoyl)lysine <=> CoA + [Dihydrolipoyllysine-residue succinyltransferase] S-succinyldihydrolipoyllysine (R02570, EC 2.3.1.61). Catalysed by multifunctional 2-oxoglutarate metabolism enzyme: Bcav_1274.
6. Enzyme N6-(dihydrolipoyl)lysine <=> Enzyme N6-(lipoyl)lysine. Enzyme N6-(dihydrolipoyl)lysine + NAD+ <=> Enzyme N6-(lipoyl)lysine + NADH + H+ (R07618, EC 1.8.1.4). Catalysed by dihydrolipoyl dehydrogenase: Bcav_1863, Bcav_0507.
7. Succinyl-CoA <=> Succinate. ATP + Succinate + CoA <=> ADP + Orthophosphate + Succinyl-CoA (R00405, EC 6.2.1.5). Catalysed by succinyl-CoA synthetase alpha subunit: Bcav_3016; succinyl-CoA synthetase beta subunit: Bcav_3017.
8. Succinate <=> Fumarate. Quinone + Succinate <=> Hydroquinone + Fumarate (R02164, EC 1.3.5.1). Catalysed by succinate dehydrogenase flavoprotein subunit: Bcav_3565, Bcav_2952; succinate dehydrogenase iron-sulfur subunit: Bcav_3564, Bcav_2953; succinate dehydrogenase cytochrome b subunit: Bcav_2950; succinate dehydrogenase membrane anchor subunit: Bcav_2951.
9. Fumarate <=> (S)-Malate. (S)-Malate <=> Fumarate + H2O (R01082, EC 4.2.1.2). Catalysed by fumarate hydratase, class II: Bcav_3051.
10. (S)-Malate => Oxaloacetate. (S)-Malate + NAD+ <=> Oxaloacetate + NADH + H+ (R00342, EC 1.1.1.37). Catalysed by malate dehydrogenase: Bcav_3006. Alternatively: (S)-Malate + Quinone <=> Oxaloacetate + Hydroquinone (R00361, EC 1.1.5.4). Catalysed by malate dehydrogenase (quinone): Bcav_0816.

Pyruvate oxidation, pyruvate => acetyl-CoA (module M00307, complete in this genome):
1. Pyruvate + Thiamin diphosphate => 2-(alpha-Hydroxyethyl)thiamine diphosphate. Pyruvate + Thiamin diphosphate <=> 2-(alpha-Hydroxyethyl)thiamine diphosphate + CO2 (R00014, EC 1.2.4.1). Catalysed by pyruvate dehydrogenase E1 component: Bcav_1810.
2. 2-(alpha-Hydroxyethyl)thiamine diphosphate + Enzyme N6-(lipoyl)lysine <=> [Dihydrolipoyllysine-residue acetyltransferase] S-acetyldihydrolipoyllysine + Thiamin diphosphate (R03270, EC 1.2.4.1). Catalysed by pyruvate dehydrogenase E1 component: Bcav_1810.
3. [Dihydrolipoyllysine-residue acetyltransferase] S-acetyldihydrolipoyllysine <=> Acetyl-CoA + Enzyme N6-(dihydrolipoyl)lysine. Acetyl-CoA + Enzyme N6-(dihydrolipoyl)lysine <=> CoA + [Dihydrolipoyllysine-residue acetyltransferase] S-acetyldihydrolipoyllysine (R02569, EC 2.3.1.12). Catalysed by pyruvate dehydrogenase E2 component (dihydrolipoyllysine-residue acetyltransferase): Bcav_1862.
Alternative to steps 1-3: Pyruvate => Acetyl-CoA. Pyruvate + CoA + NAD+ <=> Acetyl-CoA + CO2 + NADH + H+ (R00209, EC 1.2.1.104). Catalysed by pyruvate dehydrogenase E1 component: Bcav_1810; dihydrolipoyl dehydrogenase: Bcav_1863, Bcav_0507; pyruvate dehydrogenase E2 component (dihydrolipoyllysine-residue acetyltransferase): Bcav_1862.
4. Enzyme N6-(dihydrolipoyl)lysine <=> Enzyme N6-(lipoyl)lysine. Reaction R07618 (Bcav_1863, Bcav_0507), as in step 6 of module M00009.

Further reactions:
Oxaloacetate => Phosphoenolpyruvate. GTP + Oxaloacetate <=> GDP + Phosphoenolpyruvate + CO2 (R00431, EC 4.1.1.32). Catalysed by phosphoenolpyruvate carboxykinase (GTP): Bcav_3601.
Oxaloacetate => Phosphoenolpyruvate. ITP + Oxaloacetate <=> IDP + Phosphoenolpyruvate + CO2 (R00726, EC 4.1.1.32). Catalysed by phosphoenolpyruvate carboxykinase (GTP): Bcav_3601.

Compounds on the reference map, across all species:
Pyruvate; Acetyl-CoA; 2-Oxoglutarate; Oxaloacetate; Succinate; Thiamin diphosphate; Phosphoenolpyruvate; Succinyl-CoA; Fumarate; (S)-Malate; Citrate; Isocitrate; cis-Aconitate; 2-(alpha-Hydroxyethyl)thiamine diphosphate; Oxalosuccinate; 3-Carboxy-1-hydroxypropyl-ThPP; Enzyme N6-(lipoyl)lysine; Enzyme N6-(dihydrolipoyl)lysine; [Dihydrolipoyllysine-residue succinyltransferase] S-succinyldihydrolipoyllysine; [Dihydrolipoyllysine-residue acetyltransferase] S-acetyldihydrolipoyllysine

Modules complete in this genome:
Citrate cycle, first carbon oxidation, oxaloacetate => 2-oxoglutarate (M00010)
Citrate cycle, second carbon oxidation, 2-oxoglutarate => oxaloacetate (M00011)
Citrate cycle (TCA cycle, Krebs cycle) (M00009)
Pyruvate oxidation, pyruvate => acetyl-CoA (M00307)
Methylcitrate cycle (M00982)

Related pathways:
Glycolysis / Gluconeogenesis; Ascorbate and aldarate metabolism; Fatty acid biosynthesis; Fatty acid degradation; Oxidative phosphorylation; Arginine biosynthesis; Alanine, aspartate and glutamate metabolism; Valine, leucine and isoleucine degradation; Tyrosine metabolism; D-Amino acid metabolism; Glyoxylate and dicarboxylate metabolism
